# Phenylalanine, tyrosine and tryptophan biosynthesis - Alkaliphilus oremlandii
KEGG pathway aoe00400
Organism: Alkaliphilus oremlandii (Prokaryotes > Bacteria > Clostridia > Alkaliphilus)
Derived from the reference map by orthology, which does not show that the pathway is active here.
Class: Metabolism > Amino acid metabolism

Shikimate pathway, phosphoenolpyruvate + erythrose-4P => chorismate (module M00022, partly present)
(1) Phosphoenolpyruvate + D-Erythrose 4-phosphate => 2-Dehydro-3-deoxy-D-arabino-heptonate 7-phosphate. Phosphoenolpyruvate + D-Erythrose 4-phosphate + H2O <=> 2-Dehydro-3-deoxy-D-arabino-heptonate 7-phosphate + Orthophosphate (R01826, EC 2.5.1.54). Catalysed by 3-deoxy-7-phosphoheptulonate synthase: Clos_1413.
(2) 2-Dehydro-3-deoxy-D-arabino-heptonate 7-phosphate => 3-Dehydroquinate. 2-Dehydro-3-deoxy-D-arabino-heptonate 7-phosphate <=> 3-Dehydroquinate + Orthophosphate (R03083, EC 4.2.3.4). Catalysed by 3-dehydroquinate synthase: Clos_1358.
(3) 3-Dehydroquinate <=> 3-Dehydroshikimate. 3-Dehydroquinate <=> 3-Dehydroshikimate + H2O (R03084, EC 4.2.1.10). Catalysed by 3-dehydroquinate dehydratase I: Clos_2337.
(4) 3-Dehydroshikimate <=> Shikimate. Reaction R02413. No gene is listed for this step.
(5) Shikimate => Shikimate 3-phosphate. ATP + Shikimate <=> ADP + Shikimate 3-phosphate (R02412, EC 2.7.1.71). Catalysed by shikimate kinase: Clos_1625.
(6) Shikimate 3-phosphate <=> 5-O-(1-Carboxyvinyl)-3-phosphoshikimate. Phosphoenolpyruvate + Shikimate 3-phosphate <=> Orthophosphate + 5-O-(1-Carboxyvinyl)-3-phosphoshikimate (R03460, EC 2.5.1.19). Catalysed by 3-phosphoshikimate 1-carboxyvinyltransferase: Clos_1359.
(7) 5-O-(1-Carboxyvinyl)-3-phosphoshikimate => Chorismate. 5-O-(1-Carboxyvinyl)-3-phosphoshikimate <=> Chorismate + Orthophosphate (R01714, EC 4.2.3.5). Catalysed by chorismate synthase: Clos_1357.

Further reactions
- Chorismate <=> Prephenate (R01715, EC 5.4.99.5). Catalysed by chorismate mutase: Clos_1565; chorismate mutase: Clos_1956.
- Phenylpyruvate <=> L-Phenylalanine. L-Phenylalanine + 2-Oxoglutarate <=> Phenylpyruvate + L-Glutamate (R00694, EC 2.6.1.1, 2.6.1.9). Catalysed by aspartate aminotransferase: Clos_1546, Clos_0851; histidinol-phosphate aminotransferase: Clos_0073.
- 3-(4-Hydroxyphenyl)pyruvate <=> L-Tyrosine. L-Tyrosine + 2-Oxoglutarate <=> 3-(4-Hydroxyphenyl)pyruvate + L-Glutamate (R00734, EC 2.6.1.1, 2.6.1.9). Catalysed by aspartate aminotransferase: Clos_1546, Clos_0851; histidinol-phosphate aminotransferase: Clos_0073.
